Organism: Rattus norvegicus (translated from human by orthology)
Modification: phosphorylation
Evidence: text mining, prediction, high-throughput screens or automatic expansion of pathway diagrams; not curated as such by hand; the effect may be indirect

Proteins and sites reported downstream:
1. Map2k4: Thr259 [NCI-PID; PMID 12709432, 9891069]
2. [this protein]: Ser454 [RLIMS-P; PMID 28106845]
3. Mtor: Ser2481 [Sparser; PMID 22898869]
4. NP+001101811: Ser317 [REACH; PMID 29752434]
5. Nfatc4: Ser289 [PhosphoNetworks]
6. Nlk: Thr298 [Reactome]
7. Pak1: Ser222 [Sparser; PMID 30224799]
8. Ppp1r13l: Ser397 [PhosphoNetworks]; Ser523 [PhosphoNetworks]
9. Rap1a: Ser11 [PhosphoNetworks]
10. Rap1b: Ser11 [PhosphoNetworks]
11. Rela: Ser535 [REACH; PMID 33576459]
12. Rpa2: Ser11 [PhosphoNetworks]; Ser29 [PhosphoNetworks]
13. Smad1: Ser466 [REACH; PMID 19536134]; Ser468 [REACH; PMID 19536134]
14. Trim28: Ser19 [PhosphoNetworks]; Ser24 [PhosphoNetworks]; Ser27 [PhosphoNetworks]; Ser439 [PhosphoNetworks]; Ser599 [PhosphoNetworks]; Thr612 [PhosphoNetworks]

Upstream protein: Map3k7
Protein name: Mitogen-activated protein kinase kinase kinase 7